Organism: Thermothelomyces thermophilus ATCC 42464. Proteins placed by automatic annotation (unreviewed entries).

Sub-pathway: D-ribose 5-phosphate from D-ribulose 5-phosphate (non-oxidative stage)
Step 1 of 1: ribose-5-phosphate isomerase (EC 5.3.1.6). Genes: MYCTH_2299676 (G2Q756)
  aldehydo-D-ribose 5-phosphate = D-ribulose 5-phosphate [RHEA:14657]

Sub-pathway: D-glyceraldehyde 3-phosphate and beta-D-fructose 6-phosphate from D-ribose 5-phosphate and D-xylulose 5-phosphate (non-oxidative stage)
Step 2 of 3: transaldolase (EC 2.2.1.2). Genes: MYCTH_2297820 (G2Q716), MYCTH_2308351 (G2QJP9)
  D-sedoheptulose 7-phosphate + D-glyceraldehyde 3-phosphate = D-erythrose 4-phosphate + beta-D-fructose 6-phosphate [RHEA:17053]

Sub-pathway: D-ribulose 5-phosphate from D-glucose 6-phosphate (oxidative stage)
Step 1 of 3: glucose-6-phosphate dehydrogenase (NADP(+)) (EC 1.1.1.49); glucose-6-phosphate dehydrogenase [NAD(P)(+)] (EC 1.1.1.363). Genes: MYCTH_2074905 (G2Q2M0)
  D-glucose 6-phosphate + NADP(+) = 6-phospho-D-glucono-1,5-lactone + NADPH + H(+) [RHEA:15841]
Step 2 of 3: 6-phosphogluconolactonase (EC 3.1.1.31). Genes: MYCTH_2315114 (G2QE40)
  6-phospho-D-glucono-1,5-lactone + H2O = 6-phospho-D-gluconate + H(+) [RHEA:12556]
Step 3 of 3: phosphogluconate dehydrogenase (NADP(+)-dependent, decarboxylating) (EC 1.1.1.44). Genes: MYCTH_2296247 (G2Q104)
  6-phospho-D-gluconate + NADP(+) = D-ribulose 5-phosphate + CO2 + NADPH [RHEA:10116]

Sub-pathway: D-xylulose 5-phosphate from D-ribulose 5-phosphate (non-oxidative stage)
Step 1 of 1: ribulose-phosphate 3-epimerase (EC 5.1.3.1). Genes: MYCTH_2296974 (G2Q3R6)
  D-ribulose 5-phosphate = D-xylulose 5-phosphate [RHEA:13677]

Pathway: pentose phosphate pathway (carbohydrate degradation) in Thermothelomyces thermophilus ATCC 42464.
